MapMan bin: Protein modification > glycosylation > N-linked glycosylation > dolichol-phosphate biosynthesis > polyprenol reductase (PPRD)
Species: Triticum dicoccoides
Database: MapMan bin assignment (PLAZA 5.0)
Identifier: 18.1.1.1.1
Parent bin: Protein modification > glycosylation > N-linked glycosylation > dolichol-phosphate biosynthesis

Genes assigned to this bin (2):
- LOC119365135 (polyprenol reductase 1)
- TRIDC2AG057550
